MapMan bin: Vesicle trafficking > Golgi-ER retrograde trafficking > protein cargo receptor activities > cargo receptor (ERV-A)
Species: Aquilegia oxysepala
Database: MapMan bin assignment (PLAZA 5.0)
Identifier: 22.2.2.1
Parent bin: Vesicle trafficking > Golgi-ER retrograde trafficking > protein cargo receptor activities

Genes assigned to this bin (3):
- Aqoxy2G00071
- Aqoxy1G01591
- Aqoxy6G00594
